A KEGG organism pathway
Organism: Pseudonocardia autotrophica (Prokaryotes > Bacteria > Actinomycetota > Pseudonocardia)
Genes are placed on KEGG's reference pathway by orthology. The organism may not use every step.

Reactions:
* UDP-glucose <=> UDP-glucuronate. UDP-glucose + H2O + 2 NAD+ <=> UDP-glucuronate + 2 NADH + 2 H+ (R00286, EC 1.1.1.22). Catalysed by UDPglucose 6-dehydrogenase: Pdca_52860.
* Xylitol <=> D-Xylulose. Xylitol + NAD+ <=> D-Xylulose + NADH + H+ (R01896, EC 1.1.1.14). Catalysed by L-iditol 2-dehydrogenase: Pdca_02740, Pdca_07790, Pdca_25700.
* D-Xylulose <=> D-Xylulose 5-phosphate. ATP + D-Xylulose <=> ADP + D-Xylulose 5-phosphate (R01639, EC 2.7.1.17). Catalysed by xylulokinase: Pdca_23330, xylB (Pdca_26060), Pdca_47000.
* D-Glucose 1-phosphate => UDP-glucose. UTP + D-Glucose 1-phosphate <=> Diphosphate + UDP-glucose (R00289, EC 2.7.7.9). Catalysed by UTP--glucose-1-phosphate uridylyltransferase: galU (Pdca_09110).
* D-Fructuronate <=> D-Mannonate. D-Mannonate + NAD+ <=> D-Fructuronate + NADH + H+ (R02454, EC 1.1.1.57). Catalysed by fructuronate reductase: uxuB (Pdca_25690).
* D-Mannonate <=> 2-Dehydro-3-deoxy-D-gluconate. D-Mannonate <=> 2-Dehydro-3-deoxy-D-gluconate + H2O (R05606, EC 4.2.1.8). Catalysed by mannonate dehydratase: Pdca_25680.
* D-Xylose <=> D-Xylulose (R01432, EC 5.3.1.5). Catalysed by xylose isomerase: xylA (Pdca_52560).
* D-Ribulose 5-phosphate <=> D-Xylulose 5-phosphate (R01529, EC 5.1.3.1). Catalysed by ribulose-phosphate 3-epimerase: rpe_1 (Pdca_16200), rpe_2 (Pdca_31610).
* D-Ribulose 1-phosphate <=> Glycerone phosphate + Glycolaldehyde (R12696, EC 4.1.2.17). Catalysed by L-fuculose-phosphate aldolase: Pdca_21410, fucA (Pdca_36350).

Name of this pathway: Pentose and glucuronate interconversions - Pseudonocardia autotrophica
KEGG pathway paut00040
Class: Metabolism > Carbohydrate metabolism
